Heme O biosynthesis in Mycolicibacterium anyangense

Class: Porphyrin-containing compound metabolism. Proteins placed by automatic annotation (unreviewed entries).

Sub-pathway: heme O from protoheme
Step 1 of 1: heme o synthase (EC 2.5.1.141). Genes: ctaB (MANY_10590, A0A6N4W6R6)
  heme b + (2E,6E)-farnesyl diphosphate + H2O = Fe(II)-heme o + diphosphate [RHEA:28070]
